MapMan bin: Protein biosynthesis > ribosome biogenesis > rRNA biosynthesis > post-transcriptional rRNA modification > methylation > rRNA adenosine dimethylase (DIM1A)
Species: Musa acuminata
Database: MapMan bin assignment (PLAZA 5.0)
Identifier: 17.1.1.2.1.1
Parent bin: Protein biosynthesis > ribosome biogenesis > rRNA biosynthesis > post-transcriptional rRNA modification > methylation

Genes assigned to this bin (2):
- Ma07_g05280
- Ma01_g20100
